Glycolysis in Tritonibacter multivorans

Class: Carbohydrate degradation. Proteins placed by automatic annotation (unreviewed entries).

Sub-pathway: D-glyceraldehyde 3-phosphate and glycerone phosphate from D-glucose
Step 2 of 4: glucose-6-phosphate isomerase (EC 5.3.1.9). Genes: pgi (TRM7557_01548, A0A0P1G822)
  alpha-D-glucose 6-phosphate = beta-D-fructose 6-phosphate [RHEA:11816]

Sub-pathway: D-glyceraldehyde 3-phosphate from glycerone phosphate
Step 1 of 1: triose-phosphate isomerase (EC 5.3.1.1). Genes: tpiA (TRM7557_02970, A0A0P1GXL3)
  D-glyceraldehyde 3-phosphate = dihydroxyacetone phosphate [RHEA:18585]

Sub-pathway: pyruvate from D-glyceraldehyde 3-phosphate
Step 2 of 5: phosphoglycerate kinase (EC 2.7.2.3). Genes: pgk (TRM7557_03535, A0A0P1GIV3)
  (2R)-3-phosphoglycerate + ATP = (2R)-3-phospho-glyceroyl phosphate + ADP [RHEA:14801]
Step 3 of 5: phosphoglycerate mutase (2,3-diphosphoglycerate-dependent) (EC 5.4.2.11); phosphoglycerate mutase (2,3-diphosphoglycerate-independent) (EC 5.4.2.12). Genes: gpmI (TRM7557_02678, A0A0N7M0B2)
  (2R)-2-phosphoglycerate = (2R)-3-phosphoglycerate [RHEA:15901]
Step 4 of 5: phosphopyruvate hydratase (EC 4.2.1.11). Genes: eno (TRM7557_03160, A0A0P1GH19)
  (2R)-2-phosphoglycerate = phosphoenolpyruvate + H2O [RHEA:10164]
Step 5 of 5: pyruvate kinase (EC 2.7.1.40). Genes: ttuE (TRM7557_02060, A0A0P1GC53)
  pyruvate + ATP = phosphoenolpyruvate + ADP + H(+) [RHEA:18157]

Not placed at a step:
Other members. Genes: fda (TRM7557_01123, A0A0P1GS58)
